Alternate Carbon Metabolism in Colwellia aestuarii KCTC 12480
Subsystem of EMBL GEMs Colwellia aestuarii KCTC 12480, a genome-scale metabolic model of Colwellia aestuarii KCTC 12480. It holds 60 reactions and 50 genes.
The model file names no subsystems; reactions are grouped by the subsystem or pathway that their identifiers have in BiGG, VMH, KEGG or MetaCyc, so a group may be only a fragment of its pathway.

- D-Ribulose 5-phosphate <-> D-Arabinose 5-phosphate in the cytosol. Arabinose-5-phosphate isomerase (EC 5.3.1.13), encoded by WP_077284521.1.
- N-acetylmuramate 6-phosphate + H2O -> N-Acetyl-D-glucosamine 6-phosphate + D-Lactate in the cytosol. N-acetylmuramate 6-phosphate hydrolase (EC 4.2.1.126), no gene assigned.
- N-Acetyl-D-mannosamine 6-phosphate <-> N-Acetyl-D-glucosamine 6-phosphate in the cytosol. N-acetylmannosamine 6-phosphate epimerase (EC 5.1.3.9), no gene assigned.
- Methanol + Nicotinamide adenine dinucleotide <-> Formaldehyde + H+ + Nicotinamide adenine dinucleotide - reduced in the cytosol. Alcohol dehydrogenase (methanol) (EC 1.1.1.244), no gene assigned.
- D-Glyceraldehyde + H+ + Nicotinamide adenine dinucleotide - reduced <-> Glycerol + Nicotinamide adenine dinucleotide in the cytosol. Alcohol dehydrogenase (glycerol) (EC 1.1.1.72), encoded by WP_077286775.1.
- ATP + Glycerol -> ADP + Glycerol 3-phosphate + H+ in the cytosol. Glycerol kinase (EC 2.7.1.30), encoded by WP_077288451.1.
- Glycerol 3-phosphate + Nicotinamide adenine dinucleotide phosphate <-> Dihydroxyacetone phosphate + H+ + Nicotinamide adenine dinucleotide phosphate - reduced in the cytosol. Glycerol-3-phosphate dehydrogenase (NADP) (EC 1.1.1.94), encoded by WP_077287369.1.
- Dihydroxyacetone phosphate + H2O -> Dihydroxyacetone + Phosphate in the cytosol. Alkaline phosphatase (EC 3.1.3.2), encoded by WP_077286009.1.
- H2O + Nicotinamide adenine dinucleotide phosphate + Propanal -> 2 H+ + Nicotinamide adenine dinucleotide phosphate - reduced + Propionate (n-C3:0) in the cytosol. Aldehyde dehydrogenase (propanal, NADP), encoded by WP_077288149.1.
- ATP + Coenzyme A + Propionate (n-C3:0) -> ADP + Phosphate + Propanoyl-CoA in the cytosol. Acetate-CoA ligase (ADP-forming) (EC 6.2.1.13), encoded by WP_077284446.1 or WP_077286262.1.
- H2O + Oxaloacetate + Propanoyl-CoA -> 2-Methylcitrate + Coenzyme A + H+ in the cytosol. 2-methylcitrate synthase (EC 2.3.3.5), encoded by WP_077286044.1.
- 2-Methylcitrate -> Cis-2-Methylaconitate + H2O in the cytosol. 2-methylcitrate dehydratase (EC 4.2.1.79), no gene assigned.
- Cis-2-Methylaconitate + H2O <-> Methylisocitrate in the cytosol. 2-methylisocitrate dehydratase (EC 4.2.1.99), encoded by WP_077283730.1 or WP_077286043.1.
- Methylisocitrate <-> Pyruvate + Succinate in the cytosol. Methylisocitrate lyase (EC 4.1.3.30), encoded by WP_077286045.1.
- 2-Oxobutanoate + Coenzyme A + Ferredoxin (oxidized form 4:2) <-> CO2 + H+ + Propanoyl-CoA + Ferredoxin (reduced form 4:2) in the cytosol. Pyruvate synthase, no gene assigned.
- Phosphate + Propanoyl-CoA -> Coenzyme A + Propanoyl phosphate in the cytosol. Phosphate acetyltransferase (EC 2.3.1.8), encoded by WP_077286483.1.
- ADP + Propanoyl phosphate <-> ATP + Propionate (n-C3:0) in the cytosol. Propionate kinase (EC 2.7.2.15), no gene assigned.
- Allantoate + 2 H+ + 2 H2O -> CO2 + 2 Ammonium + (-)-Ureidoglycolate in the cytosol. Allantoate amidohydrolase (EC 3.5.3.9), no gene assigned.
- N-Acetyl-D-mannosamine + ATP -> N-Acetyl-D-mannosamine 6-phosphate + ADP + H+ in the cytosol. N-acetyl-D-mannosamine kinase (EC 2.7.1.60), no gene assigned.
- D Arabinose <-> D-Ribulose in the cytosol. L-fucose isomerase (EC 5.3.1.3), encoded by WP_077288435.1.
- L-Arabinose <-> L-Ribulose in the cytosol. L-arabinose isomerase (EC 5.3.1.4), no gene assigned.
- ATP + L-Ribulose -> ADP + H+ + L-Ribulose 5-phosphate in the cytosol. L-ribulokinase (L-ribulose) (EC 2.7.1.16), encoded by WP_077284629.1.
- L-Ribulose 5-phosphate <-> D-Xylulose 5-phosphate in the cytosol. L-ribulose-phosphate 4-epimerase (EC 5.1.3.4), encoded by WP_077285766.1.
- H2O + Cyclic diguanosine monophosphate -> H+ + 5-Phosphoguanylyl(3->5)guanosine in the cytosol. 3,5-cyclic-nucleotide phosphodiesterase, encoded by WP_077283517.1 or WP_077283930.1 or WP_077284390.1 or WP_077284735.1 or WP_077284751.1 or WP_077285054.1 or WP_077285142.1 or WP_077285823.1 or WP_077286785.1 or WP_077287784.1.
- 2,4-Dihydroxyhept-2-enedioate -> Pyruvate + Succinic semialdehyde in the cytosol. 2,4-dihydroxyhept-2-ene-1,7-dioic acid aldolase (EC 4.1.2.52), no gene assigned.
- Butanoyl-CoA + Flavin adenine dinucleotide oxidized + H2O + Nicotinamide adenine dinucleotide -> Acetoacetyl-CoA + Flavin adenine dinucleotide reduced + H+ + Nicotinamide adenine dinucleotide - reduced in the cytosol. Fatty acid oxidation (Butanoyl-CoA ), encoded by WP_077286100.1 and WP_077287732.1.
- Formyl-CoA + Oxalate <-> Formate + Oxalyl-CoA in the cytosol. Formyl-CoA Transferase (EC 2.8.3.16), encoded by WP_077286541.1.
- ATP + D-Galactose <-> ADP + Alpha-D-Galactose 1-phosphate + H+ in the cytosol. Galactokinase (EC 2.7.1.6), no gene assigned.
- D-Glucuronate <-> D-Fructuronate in the cytosol. Glucuronate isomerase (D-glucuronate) (EC 5.3.1.12), no gene assigned.
- D-Mannonate + Nicotinamide adenine dinucleotide <-> D-Fructuronate + H+ + Nicotinamide adenine dinucleotide - reduced in the cytosol. Mannonate oxidoreductase (EC 1.1.1.57), encoded by WP_077285128.1.
- ATP + D-Mannose -> ADP + H+ + D-Mannose 6-phosphate in the cytosol. Hexokinase (D-mannose:ATP) (EC 2.7.1.7), no gene assigned.
- D-Mannose 1-phosphate <-> D-Mannose 6-phosphate in the cytosol. Phosphomannomutase (EC 5.4.2.8), encoded by WP_077286328.1.
- Hydroxypyruvate <-> 2-Hydroxy-3-oxopropanoate in the cytosol. Hydroxypyruvate isomerase (EC 5.3.1.22), no gene assigned.
- 2-Hydroxy-3-oxopropanoate + H+ + Nicotinamide adenine dinucleotide - reduced <-> (R)-Glycerate + Nicotinamide adenine dinucleotide in the cytosol. Tartronate semialdehyde reductase (EC 1.1.1.60), encoded by WP_077284730.1 or WP_077286913.1.
- H+ + Hydroxypyruvate + Nicotinamide adenine dinucleotide - reduced -> (R)-Glycerate + Nicotinamide adenine dinucleotide in the cytosol. Hydroxypyruvate reductase (NADH) (EC 1.1.1.81), encoded by WP_077285471.1 or WP_077286870.1.
- H+ + Hydroxypyruvate + Nicotinamide adenine dinucleotide phosphate - reduced -> (R)-Glycerate + Nicotinamide adenine dinucleotide phosphate in the cytosol. Hydroxypyruvate reductase (NADPH) (EC 1.1.1.81), encoded by WP_077286870.1.
- H2O + L-Lactaldehyde + Nicotinamide adenine dinucleotide -> 2 H+ + L-Lactate + Nicotinamide adenine dinucleotide - reduced in the cytosol. Lactaldehyde dehydrogenase (EC 1.2.1.22), no gene assigned.
- H+ + L-Lactaldehyde + Nicotinamide adenine dinucleotide - reduced <-> (S)-Propane-1,2-diol + Nicotinamide adenine dinucleotide in the cytosol. Lacaldehyde reductase (S-propane-1,2-diol forming) (EC 1.1.1.77), encoded by WP_077286102.1.
- D-Mannonate -> 2-Dehydro-3-deoxy-D-gluconate + H2O in the cytosol. D-mannonate hydrolyase (EC 4.2.1.8), no gene assigned.
- 2-Dehydro-3-deoxy-D-gluconate + ATP -> 2-Dehydro-3-deoxy-D-gluconate 6-phosphate + ADP + H+ in the cytosol. 2-dehydro-3-deoxygluconokinase (EC 2.7.1.45), encoded by WP_077286933.1.
- Trehalose <-> Maltose in the cytosol. Maltose trehalose isomerase (EC 5.4.99.16), encoded by WP_077287273.1.
- Maltose + Maltotetraose -> D-Glucose + Maltopentaose in the cytosol. Amylomaltase (maltotetraose) (EC 2.4.1.25), no gene assigned.
- D-Glucose <-> D-Fructose in the cytosol. Xylose isomerase (EC 5.3.1.5), no gene assigned.
- ATP + D-Fructose -> ADP + D-Fructose 6-phosphate + H+ in the cytosol. Hexokinase (D-fructose:ATP) (EC 2.7.1.4), encoded by WP_077284815.1 or WP_077285129.1.
- Maltopentaose + Phosphate <-> D-Glucose 1-phosphate + Maltotetraose in the cytosol. Maltodextrin phosphorylase (maltopentaose) (EC 2.4.1.1), no gene assigned.
- D-Glucose 1-phosphate <-> D-Glucose 6-phosphate in the cytosol. Phosphoglucomutase (EC 5.4.2.5), encoded by WP_077285130.1 or WP_077288187.1.
- ATP + Coenzyme A + Phenylacetic acid -> AMP + Phenylacetyl-CoA + Diphosphate in the cytosol. Phenylacetate-CoA ligase (EC 6.2.1.30), encoded by WP_077286809.1.
- 2-Phosphoglycolate + H2O -> Glycolate + Phosphate in the cytosol. Phosphoglycolate phosphatase (EC 3.1.3.18), encoded by WP_077284568.1 or WP_077285130.1.
- Alpha-D-Ribose 1-phosphate <-> Alpha-D-Ribose 5-phosphate in the cytosol. Phosphopentomutase (EC 5.4.2, 5.4.2.2, 5.4.2.7), encoded by WP_077285999.1.
- 2-Deoxy-D-ribose 1-phosphate <-> 2-Deoxy-D-ribose 5-phosphate in the cytosol. Phosphopentomutase 2 (deoxyribose) (EC 5.4.2.7), encoded by WP_077285999.1.
- 2-Deoxy-D-ribose 5-phosphate -> Acetaldehyde + Glyceraldehyde 3-phosphate in the cytosol. Deoxyribose-phosphate aldolase (EC 4.1.2.4), encoded by WP_077286002.1.
- Acetaldehyde + H2O + Nicotinamide adenine dinucleotide -> Acetate + 2 H+ + Nicotinamide adenine dinucleotide - reduced in the cytosol. Aldehyde dehydrogenase (acetaldehyde, NAD) (EC 1.2.1.5), encoded by WP_077286102.1 or WP_077288149.1 or WP_077288346.1.
- Acetaldehyde + H2O + Nicotinamide adenine dinucleotide phosphate -> Acetate + 2 H+ + Nicotinamide adenine dinucleotide phosphate - reduced in the cytosol. Aldehyde dehydrogenase (acetaldehyde, NADP) (EC 1.2.1.5), encoded by WP_077288149.1.
- ATP + D-Ribose -> ADP + H+ + Alpha-D-Ribose 5-phosphate in the cytosol. Ribokinase (EC 2.7.1.15), no gene assigned.
- H2O + UDP-N-acetyl-D-galactosamine -> N-Acetyl-D-galactosamine 1-phosphate + 2 H+ + UMP in the periplasm. UDP-N-acetyl-D-galactosamine pyrophosphohydrolase (periplasm) (EC 3.6.1.45), encoded by WP_077286827.1.
- H2O + UDP-N-acetyl-D-glucosamine -> N-Acetyl-D-glucosamine 1-phosphate + 2 H+ + UMP in the periplasm. UDP-N-acetyl-D-glucosamine pyrophosphohydrolase (periplasm) (EC 3.6.1.45), encoded by WP_077286827.1.
- UDPglucose <-> UDPgalactose in the cytosol. UDPglucose 4-epimerase (EC 5.1.3.2), encoded by WP_077285837.1 or WP_077286325.1.
- H2O + UDPgalactose -> Alpha-D-Galactose 1-phosphate + 2 H+ + UMP in the periplasm. UDPgalactose pyrophosphohydrolase (EC 3.6.1.45), encoded by WP_077286827.1.
- H2O + UDPglucose -> D-Glucose 1-phosphate + 2 H+ + UMP in the periplasm. UDPglucose pyrophosphohydrolase (EC 3.6.1.9), encoded by WP_077286827.1.
- H2O + UDP-D-glucuronate -> D-Glucuronate 1-phosphate + 2 H+ + UMP in the periplasm. UDP-D-glucuronate pyrophosphohydrolase (periplasm), encoded by WP_077286827.1.

Genes: WP_077284521.1, WP_077284446.1, WP_077286262.1, WP_077286775.1, WP_077286102.1, WP_077288149.1, WP_077288346.1, WP_077286009.1, WP_077288435.1, WP_077283517.1, WP_077283930.1, WP_077284390.1, WP_077284735.1, WP_077284751.1, WP_077285054.1, WP_077285142.1, WP_077285823.1, WP_077286785.1, WP_077287784.1, WP_077286933.1, WP_077286002.1, WP_077286100.1, WP_077287732.1, WP_077286541.1, WP_077287369.1, WP_077288451.1, WP_077284815.1, WP_077285129.1, WP_077285471.1, WP_077286870.1, WP_077285128.1, WP_077286045.1, WP_077286044.1, WP_077283730.1, WP_077286043.1, WP_077287273.1, WP_077286809.1, WP_077284568.1, WP_077285130.1, WP_077288187.1, WP_077286328.1, WP_077285999.1, WP_077286483.1, WP_077284629.1, WP_077285766.1, WP_077284730.1, WP_077286913.1, WP_077286827.1, WP_077285837.1, WP_077286325.1